MapMan bin: Nutrient uptake > transition metal homeostasis > metallochaperone activities > metallothionein (MT)
Species: Arabidopsis thaliana
Database: MapMan bin assignment (MapMan store resource 532)
Identifier: 25.4.3.2
Parent bin: Nutrient uptake > transition metal homeostasis > metallochaperone activities

Genes assigned to this bin (3):
- MT2A (metallothionein 2A)
- MT2B (metallothionein 2B)
- MT3 (metallothionein 3)
